One subsystem of Gut microbiome atlas model msp_2014, a genome-scale metabolic model of unclassified Ruminococcaceae (metagenomic species pangenome msp_2014): 3 reactions.
The model file names no subsystems; reactions are grouped by the subsystem or pathway that their identifiers have in BiGG, VMH, KEGG or MetaCyc, so a group may be only a fragment of its pathway.

1. L-Alanine racemase, EC 5.1.1.1
   L-Alanine <=> D-Alanine  (cytosol)

2. D-Alanine:2-oxoglutarate aminotransferase, EC 2.6.1.21
   2-Oxoglutarate + D-Alanine <=> Pyruvate + D-Glutamate  (cytosol)

3. D-AlanineD-Alanine ligase (ADP-forming), EC 6.3.2.4
   ATP + 2 D-Alanine => ADP + Phosphate + H+ + Ala-Ala  (cytosol)

Subsystem: D-Alanine metabolism